EMBL GEMs Clostridium kluyveri DSM 555: Glycine and Serine Metabolism
Organism: Clostridium kluyveri DSM 555
6 reactions and 11 genes.
The model file names no subsystems; reactions are grouped by the subsystem or pathway that their identifiers have in BiGG, VMH, KEGG or MetaCyc, so a group may be only a fragment of its pathway.

reaction | equation | compartment | EC | gene rule | PMID
PGCD: Phosphoglycerate dehydrogenase | 3-Phospho-D-glycerate + Nicotinamide adenine dinucleotide -> 3-Phosphohydroxypyruvate + H+ + Nicotinamide adenine dinucleotide - reduced | cytosol | 1.1.1.95 | WP_012102401.1 or WP_012104129.1 or WP_012620277.1 | -
PSERT: Phosphoserine transaminase | 3-Phosphohydroxypyruvate + L-Glutamate -> 2-Oxoglutarate + O-Phospho-L-serine | cytosol | 2.6.1.52 | WP_012104130.1 | -
PSP_L: Phosphoserine phosphatase (L-serine) | H2O + O-Phospho-L-serine -> Phosphate + L-Serine | cytosol | 3.1.3.3 | WP_011989344.1 or WP_012101943.1 or WP_012102475.1 | -
GHMT2r: Glycine hydroxymethyltransferase, reversible | L-Serine + 5,6,7,8-Tetrahydrofolate <-> Glycine + H2O + 5,10-Methylenetetrahydrofolate | cytosol | 2.1.2.1 | WP_012101671.1 | -
SERD_L: L-serine deaminase | L-Serine -> Ammonium + Pyruvate | cytosol | 4.3.1.19 | WP_011988995.1 or (WP_011989268.1 and WP_011989269.1) | -
THRD: L-threonine dehydrogenase | Nicotinamide adenine dinucleotide + L-Threonine -> L-2-Amino-3-oxobutanoate + H+ + Nicotinamide adenine dinucleotide - reduced | cytosol | 1.1.1.103 | - | -

Genes: WP_012101671.1, WP_012102401.1, WP_012104129.1, WP_012620277.1, WP_012104130.1, WP_011989344.1, WP_012101943.1, WP_012102475.1, WP_011988995.1, WP_011989268.1, WP_011989269.1